A KEGG organism pathway
Organism: Pseudomonas germanica (Prokaryotes > Bacteria > other Gammaproteobacteria > Pseudomonas)
The steps and any description are KEGG's general ones. This genome's genes are matched to them by orthology.
Only part of this genome's gene assignments is listed here.

Genes
* sbcB (J0G10_24420): exodeoxyribonuclease I [K01141; EC 3.1.11.1]
* ligA (J0G10_10395): DNA ligase (NAD+) [K01972; EC 6.5.1.2]
* ligB (J0G10_28725): DNA ligase (NAD+) [K01972; EC 6.5.1.2]
* dnaE (J0G10_06855): DNA polymerase III subunit alpha [K02337; EC 2.7.7.7]
* dnaN (J0G10_00975): DNA polymerase III subunit beta [K02338; EC 2.7.7.7]
* dnaQ (J0G10_18070): DNA polymerase III subunit epsilon [K02342; EC 2.7.7.7]
* dnaX (J0G10_10415): DNA polymerase III subunit gamma/tau [K02343; EC 2.7.7.7]
* mutS (J0G10_06945): DNA mismatch repair protein MutS [K03555]
* mutL (J0G10_03715): DNA mismatch repair protein MutL [K03572]
* recJ (J0G10_06475): single-stranded-DNA-specific exonuclease [K07462; EC 3.1.-.-]

The pathway described above: Mismatch repair - Pseudomonas germanica
KEGG pathway pgf03430
Class: Genetic Information Processing > Replication and repair
